Tetrahydrofolylpolyglutamate biosynthesis in Cryptococcus amylolentus CBS 6039

Class: Cofactor biosynthesis. Proteins placed by automatic annotation (unreviewed entries).

Member: tetrahydrofolate synthase (EC 6.3.2.17). Genes: L202_00155 (A0A1E3I697)
  (6S)-5,6,7,8-tetrahydrofolyl-(gamma-L-Glu)(n) + L-glutamate + ATP = (6S)-5,6,7,8-tetrahydrofolyl-(gamma-L-Glu)(n+1) + ADP + phosphate + H(+) [RHEA:10580]
Other members. Genes: L202_02853 (A0A1E3HWM3)
